Pathway: Pantothenate and CoA biosynthesis - Halotia branconii
KEGG pathway hbq00770
Organism: Halotia branconii (Prokaryotes > Bacteria > Cyanobacteriota > Halotia)
Derived from the reference map by orthology, which does not show that the pathway is active here.
Class: Metabolism > Metabolism of cofactors and vitamins

Coenzyme A biosynthesis, pantothenate => CoA (module M00120, complete in this genome)
(1) Pantothenate => D-4'-Phosphopantothenate. ATP + Pantothenate <=> ADP + D-4'-Phosphopantothenate (R03018, EC 2.7.1.33). Catalysed by type III pantothenate kinase: QI031_18875.
(2) D-4'-Phosphopantothenate => (R)-4'-Phosphopantothenoyl-L-cysteine. CTP + D-4'-Phosphopantothenate + L-Cysteine <=> CMP + Diphosphate + (R)-4'-Phosphopantothenoyl-L-cysteine (R04231, EC 6.3.2.5). Catalysed by phosphopantothenoylcysteine decarboxylase / phosphopantothenate---cysteine ligase: coaBC (QI031_26545).
(3) (R)-4'-Phosphopantothenoyl-L-cysteine => Pantetheine 4'-phosphate. (R)-4'-Phosphopantothenoyl-L-cysteine <=> Pantetheine 4'-phosphate + CO2 (R03269, EC 4.1.1.36). Catalysed by phosphopantothenoylcysteine decarboxylase / phosphopantothenate---cysteine ligase: coaBC.
(4) Pantetheine 4'-phosphate <=> Dephospho-CoA. ATP + Pantetheine 4'-phosphate <=> Diphosphate + Dephospho-CoA (R03035, EC 2.7.7.3). Catalysed by pantetheine-phosphate adenylyltransferase: coaD (QI031_13595).
(5) Dephospho-CoA => CoA. ATP + Dephospho-CoA <=> ADP + CoA (R00130, EC 2.7.1.24). Catalysed by dephospho-CoA kinase: coaE (QI031_22250).

Pantothenate biosynthesis, valine/L-aspartate => pantothenate (module M00119, partly present)
(1) L-Valine <=> 3-Methyl-2-oxobutanoic acid. Reaction R01214. No gene is listed for this step.
(2) 3-Methyl-2-oxobutanoic acid => 2-Dehydropantoate. 5,10-Methylenetetrahydrofolate + 3-Methyl-2-oxobutanoic acid + H2O <=> Tetrahydrofolate + 2-Dehydropantoate (R01226, EC 2.1.2.11). Catalysed by 3-methyl-2-oxobutanoate hydroxymethyltransferase: panB (QI031_23685).
(3) 2-Dehydropantoate <=> (R)-Pantoate. (R)-Pantoate + NADP+ <=> 2-Dehydropantoate + NADPH + H+ (R02472, EC 1.1.1.169). Catalysed by 2-dehydropantoate 2-reductase: QI031_03705.
(4) New starting compound: L-Aspartate => beta-Alanine. L-Aspartate <=> beta-Alanine + CO2 (R00489, EC 4.1.1.11). Catalysed by aspartate 1-decarboxylase: QI031_05805.
(5) (R)-Pantoate + beta-Alanine => Pantothenate. ATP + (R)-Pantoate + beta-Alanine <=> AMP + Diphosphate + Pantothenate (R02473, EC 6.3.2.1). Catalysed by pantoate ligase / CMP/dCMP kinase: QI031_21380.

Further reactions
* 3-Aminopropanal => beta-Alanine. 3-Aminopropanal + NAD+ + H2O <=> beta-Alanine + NADH + H+ (R00904, EC 1.2.1.3). Catalysed by aldehyde dehydrogenase (NAD+): QI031_27320.
* CoA + Apo-[acyl-carrier protein] => Acyl-carrier protein + Adenosine 3',5'-bisphosphate. CoA + Apo-[acyl-carrier protein] <=> Adenosine 3',5'-bisphosphate + Acyl-carrier protein (R01625, EC 2.7.8.-). Catalysed by 4'-phosphopantetheinyl transferase: QI031_01445, QI031_07900.
* Pyruvate => (S)-2-Acetolactate. (S)-2-Acetolactate + CO2 <=> 2 Pyruvate (R00226, EC 2.2.1.6). Catalysed by acetolactate synthase I/II/III large subunit: QI031_01515, ilvB (QI031_09235), QI031_12405; acetolactate synthase I/III small subunit: ilvN (QI031_00345).
* (S)-2-Acetolactate => (R)-2,3-Dihydroxy-3-methylbutanoate. (R)-2,3-Dihydroxy-3-methylbutanoate + NADP+ <=> (S)-2-Acetolactate + NADPH + H+ (R04439, EC 1.1.1.86). Catalysed by ketol-acid reductoisomerase: ilvC (QI031_09945).
* (R)-2,3-Dihydroxy-3-methylbutanoate => 3-Methyl-2-oxobutanoic acid. (R)-2,3-Dihydroxy-3-methylbutanoate <=> 3-Methyl-2-oxobutanoic acid + H2O (R04441, EC 4.2.1.9). Catalysed by dihydroxy-acid dehydratase: ilvD (QI031_08890), ilvD (QI031_12990).
* Pantetheine => Pantetheine 4'-phosphate. ATP + Pantetheine <=> ADP + Pantetheine 4'-phosphate (R02971, EC 2.7.1.33). Catalysed by type III pantothenate kinase: QI031_18875.
* N-((R)-Pantothenoyl)-L-cysteine => (R)-4'-Phosphopantothenoyl-L-cysteine. ATP + N-((R)-Pantothenoyl)-L-cysteine <=> ADP + (R)-4'-Phosphopantothenoyl-L-cysteine (R04391, EC 2.7.1.33). Catalysed by type III pantothenate kinase: QI031_18875.

Modules complete in this genome
* Coenzyme A biosynthesis, pantothenate => CoA (M00120)
